# Photosynthesis > photophosphorylation > photosystem II > assembly > assembly factor (TerC)

Organism: Triticum turgidum
Source: MapMan bin assignment (PLAZA 5.0)

Genes assigned to this bin (2):
- TRITD1Av1G016430
- TRITD1Bv1G019480

Identifier: 1.1.1.3.17
Parent bin: Photosynthesis > photophosphorylation > photosystem II > assembly
